A pathway in Equus caballus.

Steps of the pathway (the order is not curated; it follows the arrows of the diagram):
1. KCNJ10 stimulates GABBR2 (Reactome R-HSA-1013011; GABA B receptor G-protein beta-gamma and Kir3 channel complex)
2. GNAO1 inhibits SCN2A:SCN1A complex (Dopaminergic Synapse; KEGG Pathway map04728)
3. GNAO1 stimulates GABBR2 (GABAergic Synapse; KEGG Pathway map04727)
4. SCN2A:SCN1A complex binds SCN8A (PMID 22905747)
5. SCN2A inhibits KCNQ2 (PMID 16464983)
6. IMPDH2 binds EIF2B2 (In Caenorhabditis elegans)
7. STXBP1 -> HTT (PMID 17500595)
8. HTT cleaves GRIN2B (Huntington Disease; KEGG Pathway map05016)
9. GRIN2B binds GRIN2A (Alcoholism; KEGG Pathway map05034)
10. GRIN2B -- SHANK3
11. SHANK3 -- SYNGAP1 (PMID 27507650)
12. HAP1 binds GABRD (GABAergic synapse; KEGG Pathway map04727)
13. HAP1 binds HTT (PMID 19262167)
14. HAP1 binds GABRA3 (GABAergic synapse; KEGG Pathway map04727)
15. GABRD binds GABRA3 (Nicotine addiction; KEGG Pathway map05033)
16. CDKL5 binds MECP2 (PMID 15917271)
17. MECP2 inhibits FOXG1 (PMID 24662006)
18. MECP2 binds SHANK3 (PMID 24164323)
19. MECP2 leads to NCOR1:TBL1X:GPS2:TBL1XR1:NCOR2 complex (PMID 27288453)
20. FOXG1 stimulates KDM5B (PMID 19623215)
21. FOXG1 -> HDAC1 (PMID 11238932)
22. HDAC1 binds MECP2 (PMID 9620804)
23. HDAC1 binds CHD4 (PMID 9885572)
24. NCOR1:TBL1X:GPS2:TBL1XR1:NCOR2 complex binds HDAC5 (PMID 24920159)
25. HDAC5 stimulates TBL1XR1 (PMID 23752268)
26. HDAC5 stimulates CHD4 (Viral carcinogenesis; KEGG Pathway map05203)
27. TRRAP stimulates HDAC1 (PMID 10611234)
28. RHOBTB2 binds BRAF (PMID 15752761)
29. SATB2 binds HDAC1 (PMID 18333962)
30. CRK -> BRAF (map04722 is ID corresponding to name of PW.; KEGG Pathway Neurotrophin signaling pathway)
31. TAF1B stimulates HDAC1 (PMID 15136563)
32. TAF1B stimulates CHD4 (Reactome R-HSA-427359; SIRT1 negatively regulates rRNA expression)
33. ACTL6B stimulates HDAC1 (PMID 21931736)
34. TCF4 stimulates BRAF
35. SMARCA2 -- SMARCA4 + ACTL6B (PMID 22939629)
36. HIVEP2 binds TCF4 (PMID 26153216)
37. TCF4 inhibits NCOR1:TBL1X:GPS2:TBL1XR1:NCOR2 complex (PMID 28295012)
38. TCF4 inhibits MEF2C (PMID 24058414)
39. MEF2C stimulates HDAC5 (PMID 23752268)
40. SMARCA1 -- SMARCA4 (PMID 22939629)
41. SMARCA1 binds CECR2
42. SMARCA1 -- HDAC8
43. HDAC8 binds CHD4 (Histone Deactylase complex found via Gene Ontology)
44. HDAC8 binds HDAC5 (Alcoholism; KEGG Pathway map05034)
45. SYNE2 -> SMC1A (Reactome R-HSA-1221632; Meiotic synapsis pathway)
46. SMC1A stimulates HDAC8 (PMID 23752268)

Also drawn, without a connecting line: SRRM3:XAB2 complex; EIF2B2

Gene products (49): EIF2B2, MECP2, TAF1B, GABRA3, NCOR1, SMARCA2, MEF2C, HAP1, FOXG1, SCN2A, SATB2, TBL1X, GNAO1, SCN1A, SRRM3, HDAC5, GABBR2, SCN8A, KDM5B, CHD4, SMC1A, GRIN2B, TCF4, HDAC8, CDKL5, SYNGAP1, GABRD, SHANK3, SYNE2, HDAC1, CECR2, BRAF, GPS2, HTT, SMARCA1, ACTL6B, IMPDH2, STXBP1, TBL1XR1, HIVEP2, SMARCA4, NCOR2, KCNJ10, GRIN2A, XAB2, TRRAP, KCNQ2, RHOBTB2, CRK

This is the pathway: Rett syndrome
Organism: Equus caballus. WikiPathways WP4312.
This pathway was inferred from Homo sapiens pathway WP4312.gpml (WP4312_r134292) with a 94.0% conversion rate.
Classified as: disease pathway; Rett syndrome; neuron

Protein - protein interaction between genes that are associated with Rett syndrome like phenotype according to the paper Ehrhart et al. 2018 "current developments in the genetics of Rett and Rett-like syndrome" Curr. Psy.

Diagram labels: NCoR complex
References:
- Waga C et al. (2014) Identification of two novel Shank3 transcripts in the developing mouse neocortex. J Neurochem. PMID 24164323
- Guise AJ et al. (2014) Probing phosphorylation-dependent protein interactions within functional domains of histone deacetylase 5 (HDAC5). Proteomics. PMID 24920159
- Nan X et al. (1998) Transcriptional repression by the methyl-CpG-binding protein MeCP2 involves a histone deacetylase complex. Nature. PMID 9620804
- Kyle SM et al. (2016) MeCP2 co-ordinates liver lipid metabolism with the NCoR1/HDAC3 corepressor complex. Hum Mol Genet. PMID 27288453
- Joshi P et al. (2013) The functional interactome landscape of the human histone deacetylase family. Mol Syst Biol. PMID 23752268
- Wu LL et al. (2009) Huntingtin associated protein 1 and its functions. Cell Adh Migr. PMID 19262167
- Srivastava S et al. (2016) Loss-of-function variants in HIVEP2 are a cause of intellectual disability. Eur J Hum Genet. PMID 26153216
- Yao J et al. (2001) The winged-helix protein brain factor 1 interacts with groucho and hes proteins to repress transcription. Mol Cell Biol. PMID 11238932
- Li J et al. (2016) Long-term potentiation modulates synaptic phosphorylation networks and reshapes the structure of the postsynaptic interactome. Sci Signal. PMID 27507650
- Mari F et al. (2005) CDKL5 belongs to the same molecular pathway of MeCP2 and it is responsible for the early-onset seizure variant of Rett syndrome. Hum Mol Genet. PMID 15917271
- Kuroda Y et al. (2002) Brain-specific expression of the nuclear actin-related protein ArpNalpha and its involvement in mammalian SWI/SNF chromatin remodeling complex. Biochem Biophys Res Commun. PMID 12437990
- Forrest MP et al. (2013) Knockdown of human TCF4 affects multiple signaling pathways involved in cell survival, epithelial to mesenchymal transition and neuronal differentiation. PLoS One. PMID 24058414
- Banting GS et al. (2005) CECR2, a protein involved in neurulation, forms a novel chromatin remodeling complex with SNF2L. Hum Mol Genet. PMID 15640247
- Oliva M et al. (2012) Sodium channels and the neurobiology of epilepsy. Epilepsia. PMID 22905747
- Liu H et al. (2017) Correlations between TBL1XR1 and recurrence of colorectal cancer. Sci Rep. PMID 28295012
- Jacob FD et al. (2009) Atypical Rett syndrome with selective FOXG1 deletion detected by comparative genomic hybridization: case report and review of literature. Eur J Hum Genet. PMID 19623215
- Chen J et al. (2014) Dysregulation of the IGF-I/PI3K/AKT/mTOR signaling pathway in autism spectrum disorders. Int J Dev Neurosci. PMID 24662006
- Potts RC et al. (2011) CHD5, a brain-specific paralog of Mi2 chromatin remodeling enzymes, regulates expression of neuronal genes. PLoS One. PMID 21931736
- Kaltenbach LS et al. (2007) Huntingtin interacting proteins are genetic modifiers of neurodegeneration. PLoS Genet. PMID 17500595
- Xue Y et al. (1998) NURD, a novel complex with both ATP-dependent chromatin-remodeling and histone deacetylase activities. Mol Cell. PMID 9885572
- Kutney SN et al. (2004) A signaling role of histone-binding proteins and INHAT subunits pp32 and Set/TAF-Ibeta in integrating chromatin hypoacetylation and transcriptional repression. J Biol Chem. PMID 15136563
- Grainger RJ et al. (2009) Physical and genetic interactions of yeast Cwc21p, an ortholog of human SRm300/SRRM2, suggest a role at the catalytic center of the spliceosome. RNA. PMID 19854871
- Kearney JA et al. (2006) Severe epilepsy resulting from genetic interaction between Scn2a and Kcnq2. Hum Mol Genet. PMID 16464983
- McMahon SB et al. (2000) The essential cofactor TRRAP recruits the histone acetyltransferase hGCN5 to c-Myc. Mol Cell Biol. PMID 10611234
- Havugimana PC et al. (2012) A census of human soluble protein complexes. Cell. PMID 22939629
- Myagmar BE et al. (2005) PARG1, a protein-tyrosine phosphatase-associated RhoGAP, as a putative Rap2 effector. Biochem Biophys Res Commun. PMID 15752761
- Gyorgy AB et al. (2008) SATB2 interacts with chromatin-remodeling molecules in differentiating cortical neurons. Eur J Neurosci. PMID 18333962
- A Côté-Biron et al. (2018) A249 Role of LRP6 in KRAS and BRAF mutated colorectal cancer https://doi.org/10.1093/jcag/gwy009.249. DOI 10.1093/jcag/gwy009.249